Tricarboxylic acid cycle in Pantoea wallisii

Class: Carbohydrate metabolism. Proteins placed by automatic annotation (unreviewed entries).

Sub-pathway: succinate from succinyl-CoA (ligase route)
Step 1 of 1: succinate--CoA ligase (ADP-forming) (EC 6.2.1.5); succinate--CoA ligase (GDP-forming) (EC 6.2.1.4). Genes: sucD (HA48_10605, A0A1X1D9L2), sucC (HA48_10610, A0A1X1D9N3)
  succinate + ATP + CoA = succinyl-CoA + ADP + phosphate [RHEA:17661]
  GTP + succinate + CoA = succinyl-CoA + GDP + phosphate [RHEA:22120]

Sub-pathway: fumarate from succinate (eukaryal route)
Step 1 of 1: succinate dehydrogenase (EC 1.3.5.1). Genes: HA48_10630 (A0A1X1D993)
  a quinone + succinate = fumarate + a quinol [RHEA:40523]

Sub-pathway: (S)-malate from fumarate
Step 1 of 1: fumarate hydratase (EC 4.2.1.2). Genes: fumC (HA48_14895, A0A1X1D6M4)
  (S)-malate = fumarate + H2O [RHEA:12460]

Sub-pathway: oxaloacetate from (S)-malate (quinone route)
Step 1 of 1: malate dehydrogenase (quinone) (EC 1.1.5.4). Genes: mqo (HA48_13800, A0A1X1D7E4)
  (S)-malate + a quinone = a quinol + oxaloacetate [RHEA:46012]

Sub-pathway: isocitrate from oxaloacetate
Step 1 of 2: citrate synthase (unknown stereospecificity) (EC 2.3.3.16); citrate (Si)-synthase (EC 2.3.3.1). Genes: HA48_10645 (A0A1X1D9C7)
  oxaloacetate + acetyl-CoA + H2O = citrate + CoA + H(+) [RHEA:16845]
Step 2 of 2: aconitate hydratase (EC 4.2.1.3). Genes: HA48_06750 (A0A1X1DBB2)
  citrate = D-threo-isocitrate [RHEA:10336]
Step 2 of 2: aconitate hydratase (EC 4.2.1.3); 2-methylisocitrate dehydratase (EC 4.2.1.99). Genes: HA48_07970 (A0A1X1DAT0)
  citrate = D-threo-isocitrate [RHEA:10336]
  (2S,3R)-3-hydroxybutane-1,2,3-tricarboxylate = 2-methyl-cis-aconitate + H2O [RHEA:17941]

Not placed at a step:
Other members. Genes: HA48_10635 (A0A1X1D953)
